A KEGG organism pathway
Organism: Leisingera aquaemixtae (Prokaryotes > Bacteria > Alphaproteobacteria > Leisingera)
Derived from the reference map by orthology, which does not show that the pathway is active here.

Reactions:
2-Hydroxy-2,4-pentadienoate => 4-Hydroxy-2-oxopentanoate. 2-Hydroxy-2,4-pentadienoate + H2O <=> 4-Hydroxy-2-oxopentanoate (R02601, EC 4.2.1.80). Catalysed by 2-keto-4-pentenoate hydratase: R2C4_19315.
4-Methylcatechol => 2-Hydroxy-5-methyl-cis,cis-muconic semialdehyde. 4-Methylcatechol + Oxygen <=> 2-Hydroxy-5-methyl-cis,cis-muconic semialdehyde (R05295, EC 1.13.11.2). Catalysed by catechol 2,3-dioxygenase: R2C4_13445.
2-Hydroxy-5-methyl-cis,cis-muconate <=> 2-Oxo-5-methyl-cis-muconate (R05389, EC 5.3.2.6). Catalysed by 4-oxalocrotonate tautomerase: R2C4_02965, R2C4_00145.
2,3-Dihydroxytoluene => 2-Hydroxy-6-keto-2,4-heptadienoate. 2,3-Dihydroxytoluene + Oxygen <=> 2-Hydroxy-6-keto-2,4-heptadienoate (R04089, EC 1.13.11.2). Catalysed by catechol 2,3-dioxygenase: R2C4_13445.

Name of this pathway: Xylene degradation - Leisingera aquaemixtae
KEGG pathway laqu00622
Class: Metabolism > Xenobiotics biodegradation and metabolism
